L-phenylalanine degradation in Aspergillus avenaceus

Class: Amino-acid degradation. Proteins placed by automatic annotation (unreviewed entries).

Sub-pathway: acetoacetate and fumarate from L-phenylalanine
Step 6 of 6: fumarylacetoacetase (EC 3.7.1.2). Genes: BDV25DRAFT_169360 (A0A5N6TLC8), BDV25DRAFT_44981 (A0A5N6U3M9), BDV25DRAFT_82380 (A0A5N6U858)
  4-fumarylacetoacetate + H2O = acetoacetate + fumarate + H(+) [RHEA:10244]

Not placed at a step:
Other members. Genes: BDV25DRAFT_143263 (A0A5N6TKL4), BDV25DRAFT_153062 (A0A5N6TY00), BDV25DRAFT_137113 (A0A5N6U474), BDV25DRAFT_147015 (A0A5N6U8Q7)
